# Neuroactive ligand-receptor interaction - Galendromus occidentalis (western predatory mite)
KEGG pathway goe04080
Organism: Galendromus occidentalis (western predatory mite) (Eukaryotes > Animals > other Arthropods > Chelicerates)
Derived from the reference map by orthology, which does not show that the pathway is active here.
Class: Environmental Information Processing > Signaling molecules and interaction

[Interactions and regulation (reference wiring, genes placed by orthology)]
* Acetylcholine activates mAChR-B group (mAChR-B, 100904778 [CHRM3], 100907315 [CHRM3], 100907458 [CHRM3]).
* L-Adrenaline/L-Noradrenaline activates 114828582 [ADRA1A]/100901137 [ADRA1D]/100903213 [ADRB2].
* Dopamine activates 100902840 [DRD1]/100903398 [DRD2].
* 114828500 [AVP] activates 100904928 [AVPR1A].
* Calcitonin activates 100899415 [CALCR]/100909265 [CALCR]/100908455 [CALCRL].
* N-Acetylaspartylglutamate activates Nmdar2/100900869 [GRIN1].
* 4-Aminobutanoate activates 100898716 [GABRA] group (100898716 [GABRA], 100900795 [GABRA], 100907902 [GABRA], 100897614 [GABRB], 100902255 [GABRB], 100905206 [GABRB], 100906164 [GABRB], 100908669 [GABRB]).
* Acetylcholine activates 108864878 [CHRNA2]/100899014 [CHRNA10].
* Serotonin activates 100898358 [HTR1] group (100898358 [HTR1], 100899360 [HTR1], 100906038 [HTR2], 100908597 [HTR7]).
* Histamine activates 100900945 [HRH1].
* ATP/UTP/ADP activates 100898760 [P2RX4]/100907811 [P2RX4].
* L-Glutamate activates Nmdar2 group (Nmdar2, 100900429 [GRIA3], 100901231 [GRIA3], 100907098 [GRIA3], 100907661 [GRIA3], 108863632 [GRIA3], 108863639 [GRIK2], 100900869 [GRIN1]).
* L-Aspartate activates Nmdar2 group.
* L-Cysteate activates Nmdar2 group.
* L-Homocysteic acid activates Nmdar2 group.
* Gpa2 activates Lgr1.
* Glycine activates 100900368 [GLRA2] group (100900368 [GLRA2], 100903775 [GLRA2], 100899351 [GLRA3], 100899797 [GLRA3], 100903637 [GLRA3]).
* beta-Alanine activates 100900368 [GLRA2] group.
* Taurine activates 100900368 [GLRA2] group.
* Bombesin activates 100897211 [BRS3].
* L-Glutamate/L-Aspartate/L-Cysteate activates 100902614 [GRM1]/100902985 [GRM3].
* 4-Aminobutanoate activates GABA-B-R1/100902520 [GABBR].
* Progesterone activates 100907555 [PGRMC1_2].
* Progesterone activates 100907555 [PGRMC1_2].

[Genes]
* mAChR-B (100903728): LOW QUALITY PROTEIN: muscarinic acetylcholine receptor gar-2 [K04131]
* 100904778: muscarinic acetylcholine receptor gar-2-like [K04131]
* 100907315: muscarinic acetylcholine receptor DM1-like [K04131]
* 100907458: LOW QUALITY PROTEIN: muscarinic acetylcholine receptor M1-like [K04131]
* 114828582: beta-3 adrenergic receptor-like [K04135]
* 100901137: alpha-1A adrenergic receptor [K04137]
* 100903213: beta-2 adrenergic receptor-like [K04142]
* 100902840: dopamine receptor 1-like [K04144]
* 100903398: dopamine D2-like receptor [K04145]
* 100900945: histamine H1 receptor [K04149]
* 100898358: 5-hydroxytryptamine receptor 2B-like [K04153]
* 100899360: 5-hydroxytryptamine receptor-like [K04153]
* 100906038: D(2) dopamine receptor-like [K04157]
* 100908597: 5-hydroxytryptamine receptor 1-like [K04163]
* 100897211: LOW QUALITY PROTEIN: neuropeptide CCHamide-1 receptor-like [K04170]
* 100907318: LOW QUALITY PROTEIN: complement C3 [K03990]
* 100900772: cholecystokinin receptor type A [K04194]
* 100901871: cholecystokinin receptor type A [K04194]
* 100908938: uncharacterized protein LOC100908938 [K04194]
* 100897946: pyrokinin-1 receptor [K05052]
* 100905529: neuropeptides capa receptor [K05052]
* 100906293: neuromedin-U receptor 2 [K05052]
* 100903406: neuropeptide SIFamide receptor [K08375]
* 100905615: neuropeptide SIFamide receptor-like [K08375]
* 100908680: neuropeptide SIFamide receptor [K08375]
* 114828412: QRFP-like peptide receptor [K08375]
* 100898773: cardioacceleratory peptide receptor [K08376]
* 100898530: QRFP-like peptide receptor [K04239]
* 100898979: QRFP-like peptide receptor [K04239]
* 100901555: oxytocin receptor-like [K04229]
* 114828559: mesotocin receptor-like [K04229]
* 100904930: melatonin receptor type 1B-B [K04220]
* 100898722: tachykinin-like peptides receptor 86C [K04224]
* TkR99D (100904042): tachykinin-like peptides receptor 99D [K04224]
* 114828500: oxytocin-neurophysin 1-like [K05242]
* 100904928: oxytocin receptor-like [K04226]
* Gpa2 (100907183): thyrostimulin alpha-2 subunit [K25483]
* Lgr1 (100902831): lutropin-choriogonadotropic hormone receptor [K04249]
* 100907129: thyrotropin-releasing hormone receptor-like [K04282]
* 100907270: thyrotropin-releasing hormone receptor-like [K04282]
* Lgr3 (100908810): relaxin receptor 1 [K04306]
* 100906843: uncharacterized protein LOC100906843 [K08397]
* 100899415: calcitonin gene-related peptide type 1 receptor [K04576]
* 100909265: LOW QUALITY PROTEIN: calcitonin gene-related peptide type 1 receptor [K04576]
* 100908455: calcitonin gene-related peptide type 1 receptor [K04577]
* 100902518: diuretic hormone receptor [K04578]
* 100901833: secretin receptor-like [K04585]
* 100902721: secretin receptor [K04585]
* 100903678: secretin receptor-like [K04585]
* 100904112: secretin receptor [K04585]
* 114828308: secretin receptor-like [K04588]
* 100902614: metabotropic glutamate receptor 1-like [K04603]
* 100902985: metabotropic glutamate receptor-like [K04606]
* GABA-B-R1 (100898802): gamma-aminobutyric acid type B receptor subunit 1 [K04615]
* 100902520: gamma-aminobutyric acid type B receptor subunit 2-like [K04615]
* 100900869: glutamate [NMDA] receptor subunit 1 [K05208]
* Nmdar2 (100900415): glutamate receptor ionotropic, NMDA 2B [K05210]
* 100898716: gamma-aminobutyric acid receptor alpha-like [K05175]
* 100900795: gamma-aminobutyric acid receptor alpha-like [K05175]
* 100907902: gamma-aminobutyric acid receptor subunit alpha-6-like [K05175]
* 100897614: gamma-aminobutyric acid receptor subunit beta [K05181]
* 100902255: LOW QUALITY PROTEIN: gamma-aminobutyric acid receptor subunit beta [K05181]
* 100905206: gamma-aminobutyric acid receptor subunit beta-like [K05181]
* 100906164: gamma-aminobutyric acid receptor subunit beta [K05181]
* 100908669: gamma-aminobutyric acid receptor subunit beta-like [K05181]
* 108864878: acetylcholine receptor subunit beta-type acr-3-like [K04804]
* 100899014: neuronal acetylcholine receptor subunit alpha-10-like [K04811]
* 100898760: P2X purinoceptor 4 [K05218]
* 100907811: P2X purinoceptor 4 [K05218]
* 100900429: glutamate receptor 1 [K05199]
* 100901231: glutamate receptor 1 [K05199]
* 100907098: glutamate receptor 1 [K05199]
* 100907661: glutamate receptor 3 [K05199]
* 108863632: glutamate receptor 1 [K05199]
* 108863639: glutamate receptor ionotropic, kainate 2 [K05202]
* 100900368: glycine receptor subunit alpha-2-like [K05194]
* 100903775: glycine receptor subunit alpha-2 [K05194]
* 100899351: LOW QUALITY PROTEIN: glycine receptor subunit alpha-3 [K05195]
* 100899797: glutamate-gated chloride channel-like [K05195]
* 100903637: glycine receptor subunit alphaZ1 [K05195]
* 100907555: membrane-associated progesterone receptor component 2 [K17278]
* 100899284
* 100899511
* 100899753
* 100901989
* 108864517
